A6JWF9
Organism: Rattus norvegicus (translated from human by orthology)
Evidence: text mining, prediction, high-throughput screens or automatic expansion of pathway diagrams; not curated as such by hand
Identifier: A6JWF9

Text-mined or predicted regulation:
Cdk2 acts on A6JWF9 [NetworKIN; PMID 17570479]
Gsk3b acts on A6JWF9 [NetworKIN; PMID 17570479]
Transcription factors without a cited paper, each regulates transcription of A6JWF9: A0A8I5ZMQ8 [ENCODE-proximal, JASPAR, PAZAR, DoRothEA confidence C]; A6K7B1, Ep300, Hnf4g [ENCODE-proximal]; Ets1, Fos, Gata2, Gata3 [PAZAR, DoRothEA confidence D]; Foxa1, Hnf4a [ENCODE-proximal, PAZAR, DoRothEA confidence D]; Gata6, Snapc4, Tead2 [ReMap, DoRothEA confidence D]